Protein biosynthesis > organelle machinery > mitochondrial ribosome > large ribosomal subunit proteome > component mtRPL6
Oryza sativa ssp. japonica, MapMan bin assignment (PLAZA 5.0)

Identifier: 17.7.1.1.7
Parent bin: Protein biosynthesis > organelle machinery > mitochondrial ribosome > large ribosomal subunit proteome

Genes assigned to this bin (2):
- LOC4333960 (large ribosomal subunit protein uL6m)
- LOC9269245 (large ribosomal subunit protein uL6m)
